# Inositol phosphate metabolism - Hyphomicrobium nitrativorans
KEGG pathway hni00562
Organism: Hyphomicrobium nitrativorans (Prokaryotes > Bacteria > Alphaproteobacteria > Hyphomicrobium)
The steps and any description are KEGG's general ones. This genome's genes are matched to them by orthology.
Class: Metabolism > Carbohydrate metabolism

## Reactions
* 1D-myo-Inositol 3-phosphate => myo-Inositol. 1D-myo-Inositol 3-phosphate + H2O <=> myo-Inositol + Orthophosphate (R01187, EC 3.1.3.25). Catalysed by myo-inositol-1(or 4)-monophosphatase: W911_08340.
* Inositol 1-phosphate => myo-Inositol. Inositol 1-phosphate + H2O <=> myo-Inositol + Orthophosphate (R01185, EC 3.1.3.25). Catalysed by myo-inositol-1(or 4)-monophosphatase: W911_08340.
* 3-Oxopropanoate => Acetyl-CoA. 3-Oxopropanoate + CoA + NAD+ <=> Acetyl-CoA + CO2 + NADH + H+ (R00705, EC 1.2.1.18, 1.2.1.27). Catalysed by malonate-semialdehyde dehydrogenase (acetylating) / methylmalonate-semialdehyde dehydrogenase: W911_10415.
* 3-Oxopropanoate => Acetyl-CoA. 3-Oxopropanoate + CoA + NADP+ <=> Acetyl-CoA + CO2 + NADPH + H+ (R00706, EC 1.2.1.18). Catalysed by malonate-semialdehyde dehydrogenase (acetylating) / methylmalonate-semialdehyde dehydrogenase: W911_10415.
* Glycerone phosphate => D-Glyceraldehyde 3-phosphate. D-Glyceraldehyde 3-phosphate <=> Glycerone phosphate (R01015, EC 5.3.1.1). Catalysed by triosephosphate isomerase (TIM): W911_08315.
* myo-Inositol 4-phosphate => myo-Inositol. myo-Inositol 4-phosphate + H2O <=> myo-Inositol + Orthophosphate (R01186, EC 3.1.3.25). Catalysed by myo-inositol-1(or 4)-monophosphatase: W911_08340.
